Organism: Trochodendron aralioides
Source: MapMan bin assignment (PLAZA 5.0)

Genes assigned to this bin (1):
- TAR381G1143

MapMan bin: Nucleotide metabolism > pyrimidines > catabolism > beta-ureidopropionase (PYD3)
Identifier: 6.2.4.5
Parent bin: Nucleotide metabolism > pyrimidines > catabolism
